Organism: Intestinimonas butyriciproducens. Proteins placed by automatic annotation (unreviewed entries).

Member: N-acetylmuramic acid 6-phosphate etherase (EC 4.2.1.126). Genes: murQ (IB211_01857c, A0A0S2W4E0)
  N-acetyl-D-muramate 6-phosphate + H2O = N-acetyl-D-glucosamine 6-phosphate + (R)-lactate [RHEA:26410]

Pathway: N-acetylmuramate degradation (amino-sugar metabolism) in Intestinimonas butyriciproducens.
